Organism: Chenopodium quinoa
Source: MapMan bin assignment (PLAZA 5.0)

Genes assigned to this bin (2):
- LOC110705382 (NAD(P)H-quinone oxidoreductase subunit U, chloroplastic-like)
- LOC110710360 (NAD(P)H-quinone oxidoreductase subunit U, chloroplastic-like)

MapMan bin: Photosynthesis > photophosphorylation > chlororespiration > NADH dehydrogenase-like (NDH) complex > electron donor-binding subcomplex E > component NdhU
Identifier: 1.1.8.1.5.3
Parent bin: Photosynthesis > photophosphorylation > chlororespiration > NADH dehydrogenase-like (NDH) complex > electron donor-binding subcomplex E
